Galactose metabolism in Croceibacterium mercuriale

Class: Carbohydrate metabolism. Proteins placed by automatic annotation (unreviewed entries).

Member: UDP-glucose 4-epimerase (EC 5.1.3.2). Genes: PK98_14285 (A0A0B2BZ73), PK98_08800 (A0A0B2C394)
  UDP-alpha-D-glucose = UDP-alpha-D-galactose [RHEA:22168]
